EMBL GEMs Novosphingobium nitrogenifigens DSM 19370: Lysine metabolism
Organism: Novosphingobium nitrogenifigens DSM 19370
16 reactions and 11 genes.
The model file names no subsystems; reactions are grouped by the subsystem or pathway that their identifiers have in BiGG, VMH, KEGG or MetaCyc, so a group may be only a fragment of its pathway.

1. Lysine oxygenase (LYSMO), EC 1.13.12.2
   L-Lysine + O2 -> CO2 + H+ + H2O + 5-Aminopentanamide  (cytosol)

2. APENTAMAH, EC 3.5.1.30
   H2O + 5-Aminopentanamide -> 5-Aminopentanoate + Ammonia  (cytosol)
   Genes: WP_008065886.1

3. 5-aminopentanoate:2-oxoglutarate aminotransferase (APTNAT), EC 2.6.1.48
   2-Oxoglutarate + 5-Aminopentanoate <-> L-Glutamate + 5-Oxopentanoate  (cytosol)
   Genes: WP_008068028.1

4. 2 aminoadipate transaminase (AATA), EC 2.6.1.39
   L-Glutamate + 2 Oxoadipate <-> 2-Oxoglutarate + L 2 Aminoadipate  (cytosol)

5. D Lysine2 oxoglutarate aminotransferase (DLYSOXGAT)
   2-Oxoglutarate + D-Lysine <-> D-Glutamate + 6-Amino-2-oxohexanoate  (cytosol)

6. PPD2CSPp spontaneous cyclization reaction (AOXHEXCYCL)
   6-Amino-2-oxohexanoate <-> H2O + Delta1-Piperideine-2-carboxylate  (cytosol)

7. L PipecolateNADP 2 oxidoreductase (1PPDCRc), EC 1.5.1.21
   H+ + NADPH + Delta1-Piperideine-2-carboxylate -> NADP+ + L-Pipecolate  (cytosol)

8. L Pipecolateoxygen 1 6 oxidoreductase (LPCOXc), EC 1.5.3.7
   O2 + L-Pipecolate -> H+ + Hydrogen peroxide + 2,3,4,5-Tetrahydropyridine-2-carboxylate  (cytosol)
   Genes: WP_008065084.1

9. AAPSAS (AADSACYCL), EC 1.2.1.31, 1.4.1.18
   H+ + H2O + 2,3,4,5-Tetrahydropyridine-2-carboxylate <-> L 2 Aminoadipate 6 semialdehyde  (cytosol)

10. L-aminoadipate-semialdehyde dehydrogenase (NADH) (AASAD3), EC 1.2.1.31
   H2O + NAD+ + L 2 Aminoadipate 6 semialdehyde -> 2 H+ + NADH + L 2 Aminoadipate  (cytosol)
   Genes: WP_008065072.1

11. Glutarate-semialdehyde:NAD+ oxidoreductase (OXPTNDH), EC 1.2.1.20
   H2O + NAD+ + 5-Oxopentanoate -> 2 H+ + NADH + Glutarate  (cytosol)
   Genes: WP_008068031.1 or WP_008071776.1 or WP_018075604.1

12. Glutaryl-CoA synthetase (GLCOAS), EC 6.2.1.6
   ATP + CoA + Glutarate -> ADP + Phosphate + Glutaryl-CoA  (cytosol)
   Genes: WP_008069472.1

13. Glutaryl-CoA dehydrogenase (citosol) (GLUTCOADHc), EC 1.3.99.7
   FAD + H+ + Glutaryl-CoA -> Crotonoyl-CoA + CO2 + FADH2  (cytosol)
   Genes: WP_008067118.1

14. Lysine racemase (LYSRC), EC 5.1.1.9
   L-Lysine <-> D-Lysine  (cytosol)

15. 2 Oxoadipatelipoamde 2 oxidoreductase decarboxylating and acceptor succinylating (OXOADLR), EC 1.2.4.2
   H+ + 2 Oxoadipate + Lipoamide -> CO2 + S-Glutaryldihydrolipoamide  (cytosol)
   Genes: WP_008067327.1

16. Glutaryl CoAdihydrolipoamide S succinyltransferase (GLCOASYNT), EC 2.3.1.61
   CoA + S-Glutaryldihydrolipoamide -> Dihydrolipoamide + Glutaryl-CoA  (cytosol)
   Genes: WP_026166946.1

Genes: WP_008065072.1, WP_008065886.1, WP_008068028.1, WP_008069472.1, WP_026166946.1, WP_008067118.1, WP_008065084.1, WP_008067327.1, WP_008068031.1, WP_008071776.1, WP_018075604.1